Nicotinate and nicotinamide metabolism - Myotis brandtii (Brandt's bat)
KEGG pathway myb00760
Organism: Myotis brandtii (Brandt's bat) (Eukaryotes > Animals > Mammals > Chiroptera)
Derived from the reference map by orthology, which does not show that the pathway is active here.
Class: Metabolism > Metabolism of cofactors and vitamins

[NAD biosynthesis, aspartate => quinolinate => NAD (module M00115, partly present)]
(1) L-Aspartate => Iminoaspartate. L-Aspartate + NAD+ <=> Iminoaspartate + NADH + H+ (R07410, EC 1.4.1.21). Catalysed by aspartate dehydrogenase: ASPDH (102247701). Alternatively: L-Aspartate + NADP+ <=> Iminoaspartate + NADPH + H+ (R07407, EC 1.4.1.21). Catalysed by aspartate dehydrogenase: ASPDH.
(2) Iminoaspartate => Quinolinate. Reaction R04292. No gene is listed for this step.
(3) Quinolinate => Nicotinate D-ribonucleotide. Reaction R03348. No gene is listed for this step.
(4) Nicotinate D-ribonucleotide <=> Deamino-NAD+. ATP + Nicotinate D-ribonucleotide <=> Diphosphate + Deamino-NAD+ (R03005, EC 2.7.7.1, 2.7.7.18). Catalysed by nicotinamide mononucleotide adenylyltransferase: NMNAT2 (102252452), NMNAT3 (102258798), NMNAT1 (102261096).
(5) Deamino-NAD+ => NAD+. ATP + Deamino-NAD+ + L-Glutamine + H2O <=> AMP + Diphosphate + NAD+ + L-Glutamate (R00257, EC 6.3.5.1). Catalysed by NAD+ synthase (glutamine-hydrolysing): NADSYN1 (102255690).

[Further reactions]
  Nicotinate D-ribonucleotide <=> Nicotinate. Nicotinate D-ribonucleotide + Diphosphate + ADP + Orthophosphate <=> Nicotinate + 5-Phospho-alpha-D-ribose 1-diphosphate + ATP + H2O + H+ (R01724, EC 6.3.4.21). Catalysed by nicotinate phosphoribosyltransferase: NAPRT (102257908).
  Nicotinate D-ribonucleotide => Nicotinate D-ribonucleoside. Nicotinate D-ribonucleotide + H2O <=> Nicotinate D-ribonucleoside + Orthophosphate (R03346, EC 3.1.3.5). Catalysed by 5'-nucleotidase: NT5C1A (102241446), 102256566, NT5C2 (102257545), NT5C (102261268); 5'-nucleotidase: NT5E (102246604).
  Nicotinate D-ribonucleoside <=> Nicotinate. Nicotinate D-ribonucleoside + Orthophosphate <=> Nicotinate + alpha-D-Ribose 1-phosphate + H+ (R02295, EC 2.4.2.1). Catalysed by purine-nucleoside phosphorylase: PNP (102252478).
  Nicotinate D-ribonucleoside => Nicotinate D-ribonucleotide. Nicotinate D-ribonucleotide + ADP <=> Nicotinate D-ribonucleoside + ATP (R03347, EC 2.7.1.173). Catalysed by nicotinamide/nicotinate riboside kinase: NMRK1 (102249035), NMRK2 (102254040).
  Deamino-NAD+ => Nicotinate D-ribonucleotide. Deamino-NAD+ + H2O <=> AMP + Nicotinate D-ribonucleotide (R03004, EC 3.6.1.22, 3.6.1.9). Catalysed by ectonucleotide pyrophosphatase/phosphodiesterase family member 1/3: ENPP3 (102253850), ENPP1 (102254149); NAD+ diphosphatase: NUDT13 (102254175), NUDT12 (102262691).
  NAD+ => Nicotinamide. NAD+ + H2O <=> Nicotinamide + ADP-ribose (R00102, EC 3.2.2.5, 3.2.2.6). Catalysed by ADP-ribosyl cyclase 1: CD38 (102252244); ADP-ribosyl cyclase 2: BST1 (102252530); ADP-ribosyltransferase 2 / NAD+ glycohydrolase: 102252898; NAD(+) hydrolase SARM1: SARM1 (102251947).
  Nicotinamide => 1-Methylnicotinamide. S-Adenosyl-L-methionine + Nicotinamide + H+ <=> S-Adenosyl-L-homocysteine + 1-Methylnicotinamide (R01269, EC 2.1.1.1). Catalysed by nicotinamide N-methyltransferase: NNMT (102252520).
  1-Methylnicotinamide => N1-Methyl-4-pyridone-5-carboxamide. 1-Methylnicotinamide + Oxygen + H2O <=> N1-Methyl-4-pyridone-5-carboxamide + Hydrogen peroxide + H+ (R04085, EC 1.2.3.1). Catalysed by aldehyde oxidase: 102249846, AOX1 (102257951).
  1-Methylnicotinamide => N1-Methyl-2-pyridone-5-carboxamide. 1-Methylnicotinamide + Oxygen + H2O <=> N1-Methyl-2-pyridone-5-carboxamide + Hydrogen peroxide + H+ (R08408, EC 1.2.3.1). Catalysed by aldehyde oxidase: 102249846, AOX1.
  NAD+ => Nicotinamide D-ribonucleotide. NAD+ + H2O <=> AMP + Nicotinamide D-ribonucleotide (R00103, EC 3.6.1.22, 3.6.1.9). Catalysed by ectonucleotide pyrophosphatase/phosphodiesterase family member 1/3: ENPP3, ENPP1; NAD+ diphosphatase: NUDT13, NUDT12.
  Nicotinamide D-ribonucleotide <=> NAD+. ATP + Nicotinamide D-ribonucleotide <=> Diphosphate + NAD+ (R00137, EC 2.7.7.1, 2.7.7.18). Catalysed by nicotinamide mononucleotide adenylyltransferase: NMNAT2, NMNAT3, NMNAT1.
  NAD+ => NADP+. ATP + NAD+ <=> ADP + NADP+ (R00104, EC 2.7.1.23). Catalysed by NAD+ kinase: NADK (102257624), NADK2 (102263020).
  NADP+ => Nicotinamide. NADP+ + Nicotinate <=> Nicotinamide + Nicotinic acid adenine dinucleotide phosphate (R00119, EC 2.4.99.20). Catalysed by ADP-ribosyl cyclase 1: CD38; ADP-ribosyl cyclase 2: BST1.
  NAD+ => Nicotinamide. NAD+ + Histone N6-acetyl-L-lysine + H2O <=> Nicotinamide + Histone-L-lysine + O-Acetyl-ADP-ribose + H+ (R10633, EC 2.3.1.286). Catalysed by NAD-dependent protein deacetylase sirtuin 1: SIRT1 (102240165); NAD-dependent protein deacetylase sirtuin 2: SIRT2 (102261472); NAD-dependent protein deacetylase sirtuin 3: SIRT3 (102252773); NAD-dependent protein deacetylase/lipoamidase sirtuin 4: 102243773, SIRT4 (102255057); NAD-dependent protein deacetylase sirtuin 5: SIRT5 (102260946); NAD-dependent protein deacetylase sirtuin 6: SIRT6 (102244974); NAD-dependent protein deacetylase sirtuin 7: SIRT7 (102248315).
  NAD+ => Nicotinamide. NAD+ + Protein N6-acetyl-L-lysine + H2O <=> Nicotinamide + Protein lysine + O-Acetyl-ADP-ribose + H+ (R10634, EC 2.3.1.286). Catalysed by NAD-dependent protein deacetylase sirtuin 1: SIRT1; NAD-dependent protein deacetylase sirtuin 2: SIRT2; NAD-dependent protein deacetylase sirtuin 3: SIRT3; NAD-dependent protein deacetylase/lipoamidase sirtuin 4: 102243773, SIRT4; NAD-dependent protein deacetylase sirtuin 5: SIRT5; NAD-dependent protein deacetylase sirtuin 6: SIRT6; NAD-dependent protein deacetylase sirtuin 7: SIRT7.
  NAD+ <=> NADP+. NADPH + NAD+ + H+ <=> NADP+ + NADH + H+ (R13176, EC 7.1.1.1). Catalysed by proton-translocating NAD(P)+ transhydrogenase: NNT (102249533).
  Nicotinamide D-ribonucleotide <=> Nicotinamide. Nicotinamide D-ribonucleotide + Diphosphate <=> Nicotinamide + 5-Phospho-alpha-D-ribose 1-diphosphate (R01271, EC 2.4.2.12). Catalysed by nicotinamide phosphoribosyltransferase: NAMPT (102242336).
  Nicotinamide D-ribonucleotide => Nicotinamide-beta-riboside. Nicotinamide D-ribonucleotide + H2O <=> Nicotinamide-beta-riboside + Orthophosphate (R02323, EC 3.1.3.5). Catalysed by 5'-nucleotidase: NT5C1A, 102256566, NT5C2, NT5C; 5'-nucleotidase: NT5E.
  Nicotinamide-beta-riboside <=> Nicotinamide. Nicotinamide-beta-riboside + Orthophosphate <=> Nicotinamide + alpha-D-Ribose 1-phosphate (R02294, EC 2.4.2.1). Catalysed by purine-nucleoside phosphorylase: PNP.
  Nicotinamide-beta-riboside => Nicotinamide D-ribonucleotide. ATP + Nicotinamide-beta-riboside <=> ADP + Nicotinamide D-ribonucleotide (R02324, EC 2.7.1.22). Catalysed by nicotinamide/nicotinate riboside kinase: NMRK1, NMRK2.
